Organism: Physcomitrium patens
Source: MapMan bin assignment (MapMan 3, cosmoss V1.6)

Glycolipid synthesis (9):
Pp1s24_194V6.1, Pp1s49_91V6.1, Pp1s83_95V6.1, Pp1s152_62V6.1, Pp1s58_251V6.1, Pp1s136_42V6.1, Pp1s20_66V6.1, Pp1s123_79V6.1, Pp1s33_287V6.1

FA synthesis and FA elongation (154):
Pp1s18_41V6.2, Pp1s60_261V6.3, Pp1s7_269V6.1, Pp1s35_94V6.1, Pp1s29_256V6.2, Pp1s218_19V6.1, Pp1s352_68V6.1, Pp1s73_15V6.1, Pp1s8_71V6.1, Pp1s433_34V6.1, Pp1s61_296V6.1, Pp1s402_38V6.1, Pp1s223_50V6.1, Pp1s6_265V6.2, Pp1s30_335V6.1, Pp1s416_17V6.1, Pp1s88_141V6.1, Pp1s60_261V6.2, Pp1s12_178V6.2, Pp1s15_270V6.1, Pp1s146_17V6.2, Pp1s45_62V6.1, Pp1s47_161V6.3, Pp1s108_163V6.1, Pp1s48_92V6.1,
Pp1s34_403V6.1, Pp1s159_47V6.1, Pp1s21_102V6.3, Pp1s137_144V6.1, Pp1s18_41V6.4, Pp1s186_65V6.2, Pp1s108_176V6.1, Pp1s7_313V6.2, Pp1s81_188V6.1, Pp1s268_29V6.1, Pp1s21_102V6.1, Pp1s4_409V6.1, Pp1s107_54V6.1, Pp1s121_22V6.1, Pp1s109_238V6.1, Pp1s34_294V6.1, Pp1s12_178V6.1, Pp1s9_288V6.1, Pp1s287_6V6.1, Pp1s18_41V6.3, Pp1s33_126V6.1, Pp1s101_170V6.1, Pp1s222_97V6.1, Pp1s38_61V6.1, Pp1s195_15V6.1,
Pp1s55_246V6.1, Pp1s60_261V6.1, Pp1s7_333V6.1, Pp1s52_101V6.1, Pp1s99_59V6.3, Pp1s146_17V6.3, Pp1s33_206V6.2, Pp1s47_161V6.1, Pp1s40_304V6.1, Pp1s398_15V6.1, Pp1s326_16V6.1, Pp1s11_305V6.1, Pp1s169_58V6.2, Pp1s169_58V6.1, Pp1s174_72V6.1, Pp1s6_265V6.1, Pp1s408_23V6.1, Pp1s15_270V6.2, Pp1s245_24V6.1, Pp1s112_186V6.1, Pp1s21_102V6.2, Pp1s54_77V6.1, Pp1s212_88V6.1, Pp1s118_54V6.1, Pp1s398_15V6.2,
Pp1s107_1V6.1, Pp1s201_89V6.1, Pp1s47_161V6.2, Pp1s18_41V6.1, Pp1s354_37V6.2, Pp1s69_154V6.1, Pp1s15_17V6.1, Pp1s475_12V6.1, Pp1s99_59V6.1, Pp1s119_22V6.1, Pp1s33_206V6.3, Pp1s61_124V6.1, Pp1s113_124V6.1, Pp1s12_59V6.1, Pp1s68_32V6.1, Pp1s134_89V6.1, Pp1s174_72V6.3, Pp1s49_175V6.2, Pp1s38_46V6.1, Pp1s34_403V6.3, Pp1s101_170V6.3, Pp1s40_30V6.1, Pp1s52_45V6.1, Pp1s89_117V6.1, Pp1s40_304V6.2,
Pp1s13_171V6.1, Pp1s222_97V6.2, Pp1s101_170V6.2, Pp1s99_59V6.2, Pp1s9_288V6.2, Pp1s119_22V6.2, Pp1s180_152V6.1, Pp1s34_403V6.2, Pp1s3_298V6.1, Pp1s56_233V6.1, Pp1s167_109V6.1, Pp1s18_23V6.1, Pp1s158_40V6.1, Pp1s354_37V6.1, Pp1s7_313V6.1, Pp1s172_78V6.1, Pp1s58_278V6.1, Pp1s79_167V6.1, Pp1s146_17V6.1, Pp1s52_45V6.2, Pp1s174_72V6.2, Pp1s35_53V6.1, Pp1s66_69V6.1, Pp1s196_99V6.1, Pp1s351_30V6.1,
Pp1s33_206V6.1, Pp1s468_3V6.1, Pp1s291_55V6.1, Pp1s186_65V6.1, Pp1s87_63V6.1, Pp1s8_168V6.1, Pp1s398_24V6.1, Pp1s181_115V6.1, Pp1s38_60V6.1, Pp1s58_147V6.1, Pp1s468_18V6.1, Pp1s51_215V6.1, Pp1s8_88V6.1, Pp1s356_35V6.1, Pp1s28_28V6.1, Pp1s18_41V6.5, Pp1s81_188V6.2, Pp1s29_256V6.1, Pp1s220_60V6.1, Pp1s34_294V6.2, Pp1s129_127V6.1, Pp1s36_294V6.1, Pp1s109_238V6.2, Pp1s157_50V6.1, Pp1s49_175V6.1,
Pp1s172_78V6.2, Pp1s81_188V6.3, Pp1s8_166V6.1, Pp1s9_288V6.3

FA desaturation (15):
Pp1s115_79V6.1, Pp1s21_262V6.1, Pp1s21_262V6.2, Pp1s21_262V6.3, Pp1s246_57V6.1, Pp1s246_57V6.2, Pp1s30_149V6.1, Pp1s30_149V6.2, Pp1s495_13V6.1, Pp1s65_6V6.1, Pp1s66_112V6.1, Pp1s68_264V6.1, Pp1s69_223V6.1, Pp1s81_78V6.1, Pp1s98_209V6.1

Phospholipid synthesis (84):
Pp1s106_169V6.1 Pp1s107_76V6.1 Pp1s111_37V6.1 Pp1s113_85V6.1 Pp1s113_85V6.2 Pp1s113_85V6.3 Pp1s113_85V6.4 Pp1s113_85V6.5 Pp1s134_51V6.1 Pp1s136_120V6.1 Pp1s13_150V6.1 Pp1s13_364V6.1 Pp1s13_418V6.1 Pp1s13_418V6.2 Pp1s14_62V6.1 Pp1s159_14V6.1 Pp1s189_73V6.1 Pp1s18_283V6.1 Pp1s18_283V6.2 Pp1s18_283V6.3 Pp1s190_71V6.1 Pp1s194_46V6.1 Pp1s205_43V6.1 Pp1s212_44V6.1 Pp1s213_133V6.1
Pp1s213_133V6.2 Pp1s213_133V6.3 Pp1s21_206V6.1 Pp1s246_97V6.1 Pp1s269_30V6.1 Pp1s269_30V6.2 Pp1s277_77V6.1 Pp1s281_105V6.1 Pp1s291_53V6.1 Pp1s291_53V6.2 Pp1s291_53V6.3 Pp1s293_7V6.1 Pp1s29_146V6.1 Pp1s2_610V6.1 Pp1s2_610V6.2 Pp1s2_610V6.3 Pp1s36_263V6.1 Pp1s379_8V6.1 Pp1s42_255V6.1 Pp1s47_119V6.1 Pp1s47_48V6.1 Pp1s48_58V6.1 Pp1s48_58V6.2 Pp1s48_58V6.3 Pp1s48_58V6.4
Pp1s50_118V6.1 Pp1s50_118V6.2 Pp1s50_118V6.3 Pp1s58_117V6.1 Pp1s5939_1V6.1 Pp1s5_62V6.1 Pp1s60_199V6.1 Pp1s60_199V6.2 Pp1s60_199V6.3 Pp1s61_104V6.1 Pp1s61_97V6.1 Pp1s65_113V6.1 Pp1s68_167V6.1 Pp1s68_234V6.1 Pp1s70_202V6.1 Pp1s72_209V6.1 Pp1s74_61V6.1 Pp1s74_61V6.2 Pp1s74_61V6.3 Pp1s79_140V6.1 Pp1s7_231V6.1 Pp1s7_231V6.2 Pp1s80_186V6.1 Pp1s80_186V6.2 Pp1s81_196V6.1
Pp1s83_66V6.1 Pp1s93_131V6.1 Pp1s93_52V6.1 Pp1s93_52V6.2 Pp1s93_52V6.3 Pp1s95_67V6.1 Pp1s99_240V6.1 Pp1s99_240V6.2 Pp1s9_453V6.1

TAG synthesis (6):
Pp1s131_22V6.1, Pp1s84_138V6.1, Pp1s66_164V6.1, Pp1s21_351V6.1, Pp1s131_22V6.2, Pp1s180_16V6.1

Glyceral (13):
Pp1s323_18V6.2, Pp1s323_18V6.3, Pp1s304_38V6.1, Pp1s64_199V6.2, Pp1s114_190V6.1, Pp1s13_388V6.1, Pp1s64_199V6.3, Pp1s6035_1V6.1, Pp1s64_199V6.1, Pp1s64_199V6.4, Pp1s139_10V6.1, Pp1s99_87V6.1, Pp1s323_18V6.1

Transfer proteins etc (7):
Pp1s171_30V6.1, Pp1s171_30V6.2, Pp1s309_9V6.1, Pp1s7_407V6.1, Pp1s98_36V6.1, Pp1s98_36V6.2, Pp1s98_36V6.3

Unassigned (4):
Pp1s122_38V6.1, Pp1s201_8V6.1, Pp1s31_115V6.1, Pp1s9_366V6.1

''exotics'' (103):
Pp1s110_116V6.1, Pp1s113_2V6.1, Pp1s118_123V6.1, Pp1s11_360V6.1, Pp1s11_360V6.2, Pp1s11_360V6.3, Pp1s11_360V6.4, Pp1s125_60V6.1, Pp1s130_70V6.1, Pp1s137_212V6.1, Pp1s13_229V6.1, Pp1s151_75V6.1, Pp1s159_62V6.1, Pp1s15_441V6.1, Pp1s15_442V6.1, Pp1s160_27V6.1, Pp1s167_154V6.1, Pp1s167_154V6.2, Pp1s188_24V6.1, Pp1s188_24V6.2, Pp1s188_24V6.3, Pp1s188_24V6.4, Pp1s18_19V6.1, Pp1s194_131V6.1, Pp1s198_126V6.1,
Pp1s198_126V6.2, Pp1s208_164V6.1, Pp1s20_113V6.1, Pp1s21_206V6.1, Pp1s222_40V6.1, Pp1s227_23V6.1, Pp1s227_57V6.1, Pp1s227_57V6.2, Pp1s229_7V6.1, Pp1s22_422V6.1, Pp1s230_61V6.1, Pp1s233_114V6.1, Pp1s236_48V6.1, Pp1s23_185V6.1, Pp1s245_59V6.1, Pp1s24_153V6.1, Pp1s24_170V6.1, Pp1s24_170V6.2, Pp1s24_170V6.3, Pp1s24_170V6.4, Pp1s251_26V6.1, Pp1s277_79V6.1, Pp1s281_20V6.1, Pp1s289_19V6.1, Pp1s293_7V6.1,
Pp1s30_186V6.1, Pp1s30_186V6.2, Pp1s311_79V6.1, Pp1s311_79V6.2, Pp1s311_79V6.3, Pp1s31_31V6.1, Pp1s324_50V6.1, Pp1s327_22V6.1, Pp1s32_160V6.1, Pp1s336_57V6.1, Pp1s33_211V6.1, Pp1s341_37V6.1, Pp1s352_29V6.1, Pp1s377_35V6.1, Pp1s3_466V6.1, Pp1s452_16V6.1, Pp1s45_126V6.1, Pp1s475_5V6.1, Pp1s475_5V6.2, Pp1s475_5V6.3, Pp1s475_5V6.4, Pp1s475_5V6.5, Pp1s48_58V6.1, Pp1s48_58V6.2, Pp1s48_58V6.3,
Pp1s48_58V6.4, Pp1s49_167V6.1, Pp1s49_167V6.2, Pp1s54_181V6.1, Pp1s55_117V6.1, Pp1s55_117V6.2, Pp1s55_98V6.1, Pp1s58_230V6.1, Pp1s60_178V6.1, Pp1s65_21V6.1, Pp1s65_21V6.2, Pp1s69_244V6.1, Pp1s69_244V6.2, Pp1s69_244V6.3, Pp1s69_244V6.4, Pp1s70_225V6.1, Pp1s70_225V6.2, Pp1s70_225V6.3, Pp1s71_314V6.1, Pp1s71_314V6.2, Pp1s74_36V6.1, Pp1s7_231V6.1, Pp1s7_231V6.2, Pp1s83_104V6.1, Pp1s85_138V6.1,
Pp1s88_125V6.1, Pp1s88_125V6.2, Pp1s90_132V6.1

Degradation (154):
Pp1s140_17V6.2, Pp1s288_52V6.4, Pp1s121_122V6.1, Pp1s212_74V6.1, Pp1s324_22V6.1, Pp1s348_26V6.1, Pp1s209_135V6.1, Pp1s670_3V6.1, Pp1s28_31V6.1, Pp1s154_81V6.2, Pp1s348_26V6.2, Pp1s288_52V6.8, Pp1s37_122V6.1, Pp1s297_21V6.1, Pp1s13_266V6.1, Pp1s283_76V6.1, Pp1s59_81V6.1, Pp1s336_21V6.1, Pp1s410_43V6.1, Pp1s88_221V6.2, Pp1s297_21V6.3, Pp1s236_54V6.1, Pp1s89_261V6.1, Pp1s23_342V6.1, Pp1s462_5V6.1,
Pp1s57_216V6.1, Pp1s342_8V6.1, Pp1s10_195V6.1, Pp1s348_26V6.4, Pp1s149_61V6.1, Pp1s7_64V6.2, Pp1s22_400V6.2, Pp1s22_400V6.1, Pp1s55_207V6.1, Pp1s86_77V6.1, Pp1s95_81V6.1, Pp1s14_418V6.1, Pp1s541_1V6.1, Pp1s121_122V6.2, Pp1s100_9V6.1, Pp1s227_20V6.1, Pp1s411_23V6.1, Pp1s218_75V6.1, Pp1s74_64V6.1, Pp1s288_52V6.1, Pp1s94_26V6.1, Pp1s79_266V6.2, Pp1s348_26V6.3, Pp1s341_16V6.1, Pp1s218_75V6.2,
Pp1s52_96V6.2, Pp1s136_223V6.1, Pp1s169_72V6.1, Pp1s10_149V6.1, Pp1s297_21V6.2, Pp1s29_39V6.1, Pp1s23_172V6.1, Pp1s70_55V6.1, Pp1s140_17V6.1, Pp1s94_36V6.1, Pp1s20_347V6.1, Pp1s88_221V6.1, Pp1s121_122V6.4, Pp1s201_85V6.1, Pp1s107_25V6.1, Pp1s121_122V6.6, Pp1s288_52V6.5, Pp1s69_250V6.2, Pp1s21_140V6.1, Pp1s36_339V6.1, Pp1s19_60V6.1, Pp1s26_290V6.1, Pp1s20_239V6.1, Pp1s1_684V6.1, Pp1s275_66V6.1,
Pp1s48_250V6.1, Pp1s154_81V6.1, Pp1s88_220V6.1, Pp1s212_74V6.2, Pp1s236_27V6.1, Pp1s185_55V6.1, Pp1s10_185V6.1, Pp1s210_67V6.1, Pp1s75_175V6.1, Pp1s33_59V6.1, Pp1s107_74V6.1, Pp1s294_49V6.1, Pp1s58_143V6.1, Pp1s1_685V6.1, Pp1s266_18V6.1, Pp1s27_321V6.1, Pp1s79_266V6.1, Pp1s155_102V6.1, Pp1s7_64V6.1, Pp1s121_122V6.5, Pp1s227_75V6.1, Pp1s8_170V6.1, Pp1s165_123V6.1, Pp1s52_96V6.1, Pp1s169_72V6.2,
Pp1s7_63V6.1, Pp1s195_86V6.1, Pp1s19_310V6.1, Pp1s297_21V6.4, Pp1s53_49V6.1, Pp1s197_2V6.2, Pp1s224_53V6.1, Pp1s77_109V6.1, Pp1s88_221V6.3, Pp1s40_42V6.3, Pp1s40_42V6.2, Pp1s2_353V6.1, Pp1s55_207V6.2, Pp1s22_251V6.1, Pp1s165_33V6.1, Pp1s223_40V6.1, Pp1s50_184V6.1, Pp1s58_61V6.1, Pp1s222_77V6.1, Pp1s95_81V6.2, Pp1s325_6V6.1, Pp1s121_122V6.3, Pp1s9_430V6.1, Pp1s541_7V6.1, Pp1s35_76V6.1,
Pp1s102_88V6.1, Pp1s31_10V6.1, Pp1s288_52V6.3, Pp1s64_105V6.1, Pp1s267_14V6.1, Pp1s124_113V6.1, Pp1s8_154V6.1, Pp1s128_158V6.1, Pp1s189_20V6.1, Pp1s56_261V6.1, Pp1s39_411V6.1, Pp1s113_200V6.1, Pp1s288_52V6.6, Pp1s37_31V6.1, Pp1s40_42V6.1, Pp1s62_51V6.1, Pp1s197_2V6.1, Pp1s22_23V6.1, Pp1s64_23V6.1, Pp1s112_145V6.1, Pp1s288_52V6.2, Pp1s1_670V6.1, Pp1s411_23V6.2, Pp1s62_178V6.1, Pp1s7_216V6.1,
Pp1s288_52V6.7, Pp1s226_43V6.1, Pp1s69_250V6.1, Pp1s291_40V6.1

MapMan bin: lipid metabolism
Identifier: 11
Child terms with annotated genes: lipid metabolism > glycolipid synthesis (9); lipid metabolism > FA synthesis and FA elongation (154); lipid metabolism > FA desaturation (15); lipid metabolism > Phospholipid synthesis (84); lipid metabolism > TAG synthesis (6); lipid metabolism > glyceral metabolism (13); lipid metabolism > lipid transfer proteins etc (7); lipid metabolism > unassigned (4); lipid metabolism > ''exotics'' (steroids, squalene etc) (103); lipid metabolism > lipid degradation (154)
